MapMan bin: Phytohormone action > abscisic acid > perception and signalling > receptor activities > regulatory phosphatase positive regulator (EAR1)
Species: Aquilegia oxysepala
Database: MapMan bin assignment (PLAZA 5.0)
Identifier: 11.1.2.1.3
Parent bin: Phytohormone action > abscisic acid > perception and signalling > receptor activities

Genes assigned to this bin (1):
- Aqoxy1G00642
